# Porphyrin metabolism - Eutrema salsugineum (saltwater cress)
KEGG pathway eus00860
Organism: Eutrema salsugineum (saltwater cress) (Eukaryotes > Plants > Eudicots > Mustard family)
Projected from a reference pathway through KEGG orthologs, so not all of it need apply to this organism.
Class: Metabolism > Metabolism of cofactors and vitamins

Porphyrins are a group of chemical compounds with the backbone ring structure consisting of four linked pyrrole units. Metal complexes of porphyrins, as well as those of corrinoids with the one-carbon shorter ring structure, play important biological roles. They include iron-containing heme, magnesium-containing chlorophyll, nickel-containing coenzyme F430 and cobalt-containing cobamide (such as vitamin B12 coenzyme) as shown in this map.

## Heme biosynthesis, plants and bacteria, glutamate => heme (module M00121, complete in this genome)
1) L-Glutamate => L-Glutamyl-tRNA(Glu). tRNA(Glu) + L-Glutamate + ATP <=> L-Glutamyl-tRNA(Glu) + Diphosphate + AMP (R05578, EC 6.1.1.17). Catalysed by glutamyl-tRNA synthetase: EUTSA_v10003717mg, EUTSA_v10003868mg.
2) L-Glutamyl-tRNA(Glu) => (S)-4-Amino-5-oxopentanoate. L-Glutamyl-tRNA(Glu) + NADPH + H+ <=> (S)-4-Amino-5-oxopentanoate + tRNA(Glu) + NADP+ (R04109, EC 1.2.1.70). Catalysed by glutamyl-tRNA reductase: EUTSA_v10007359mg, EUTSA_v10023403mg.
3) (S)-4-Amino-5-oxopentanoate => 5-Aminolevulinate. 5-Aminolevulinate <=> (S)-4-Amino-5-oxopentanoate (R02272, EC 5.4.3.8). Catalysed by glutamate-1-semialdehyde 2,1-aminomutase: EUTSA_v10004138mg, EUTSA_v10010337mg.
4) 5-Aminolevulinate => Porphobilinogen. 2 5-Aminolevulinate <=> Porphobilinogen + 2 H2O (R00036, EC 4.2.1.24). Catalysed by porphobilinogen synthase: EUTSA_v10012213mg, EUTSA_v10018595mg.
5) Porphobilinogen => Hydroxymethylbilane. 4 Porphobilinogen + H2O <=> Hydroxymethylbilane + 4 Ammonia (R00084, EC 2.5.1.61). Catalysed by hydroxymethylbilane synthase: EUTSA_v10013814mg.
6) Hydroxymethylbilane => Uroporphyrinogen III. Hydroxymethylbilane <=> Uroporphyrinogen III + H2O (R03165, EC 4.2.1.75). Catalysed by uroporphyrinogen-III synthase: EUTSA_v10001252mg.
7) Uroporphyrinogen III => Coproporphyrinogen III. Uroporphyrinogen III <=> Coproporphyrinogen III + 4 CO2 (R03197, EC 4.1.1.37). Catalysed by uroporphyrinogen decarboxylase: EUTSA_v10016760mg.
8) Coproporphyrinogen III => Protoporphyrinogen IX. Coproporphyrinogen III + Oxygen <=> Protoporphyrinogen IX + 2 CO2 + 2 H2O (R03220, EC 1.3.3.3). Catalysed by coproporphyrinogen III oxidase: EUTSA_v10007888mg, EUTSA_v10029252mg.
9) Protoporphyrinogen IX => Protoporphyrin. Protoporphyrinogen IX + 3 Oxygen <=> Protoporphyrin + 3 Hydrogen peroxide (R03222, EC 1.3.3.4). Catalysed by protoporphyrinogen/coproporphyrinogen III oxidase: EUTSA_v10013706mg, EUTSA_v10028544mg.
10) Protoporphyrin => Heme. Protoporphyrin + Fe2+ <=> Heme + 2 H+ (R00310, EC 4.98.1.1). Catalysed by protoporphyrin/coproporphyrin ferrochelatase: EUTSA_v10001248mg, EUTSA_v10004150mg.

## Heme biosynthesis, bacteria, glutamyl-tRNA => coproporphyrin III => heme (module M00926, partly present)
1) L-Glutamyl-tRNA(Glu) => (S)-4-Amino-5-oxopentanoate. Reaction R04109 (EUTSA_v10007359mg, EUTSA_v10023403mg), as in step 2 of module M00121.
2) (S)-4-Amino-5-oxopentanoate => 5-Aminolevulinate. Reaction R02272 (EUTSA_v10004138mg, EUTSA_v10010337mg), as in step 3 of module M00121.
3) 5-Aminolevulinate => Porphobilinogen. Reaction R00036 (EUTSA_v10012213mg, EUTSA_v10018595mg), as in step 4 of module M00121.
4) Porphobilinogen => Hydroxymethylbilane. Reaction R00084 (EUTSA_v10013814mg), as in step 5 of module M00121.
5) Hydroxymethylbilane => Uroporphyrinogen III. Reaction R03165 (EUTSA_v10001252mg), as in step 6 of module M00121.
6) Uroporphyrinogen III => Coproporphyrinogen III. Reaction R03197 (EUTSA_v10016760mg), as in step 7 of module M00121.
7) Coproporphyrinogen III => Coproporphyrin III. Coproporphyrinogen III + 3 Oxygen <=> Coproporphyrin III + 3 Hydrogen peroxide (R04178, EC 1.3.3.15). Catalysed by protoporphyrinogen/coproporphyrinogen III oxidase: EUTSA_v10013706mg, EUTSA_v10028544mg.
8) Coproporphyrin III => Fe-coproporphyrin III. Fe-coproporphyrin III + 2 H+ <=> Coproporphyrin III + Fe2+ (R11329, EC 4.99.1.9). Catalysed by protoporphyrin/coproporphyrin ferrochelatase: EUTSA_v10001248mg, EUTSA_v10004150mg.
9) Fe-coproporphyrin III => Heme. Reaction R11522. No gene is listed for this step.

## Siroheme biosynthesis, glutamyl-tRNA => siroheme (module M00846, partly present)
1) L-Glutamyl-tRNA(Glu) => (S)-4-Amino-5-oxopentanoate. Reaction R04109 (EUTSA_v10007359mg, EUTSA_v10023403mg), as in step 2 of module M00121.
2) (S)-4-Amino-5-oxopentanoate => 5-Aminolevulinate. Reaction R02272 (EUTSA_v10004138mg, EUTSA_v10010337mg), as in step 3 of module M00121.
3) 5-Aminolevulinate => Porphobilinogen. Reaction R00036 (EUTSA_v10012213mg, EUTSA_v10018595mg), as in step 4 of module M00121.
4) Porphobilinogen => Hydroxymethylbilane. Reaction R00084 (EUTSA_v10013814mg), as in step 5 of module M00121.
5) Hydroxymethylbilane => Uroporphyrinogen III. Reaction R03165 (EUTSA_v10001252mg), as in step 6 of module M00121.
6) Uroporphyrinogen III => Precorrin 2. 2 S-Adenosyl-L-methionine + Uroporphyrinogen III <=> 2 S-Adenosyl-L-homocysteine + Precorrin 2 (R03194, EC 2.1.1.107). Catalysed by uroporphyrin-III C-methyltransferase: EUTSA_v10027799mg.
7) Precorrin 2 => Sirohydrochlorin. Reaction R03947. No gene is listed for this step.
8) Sirohydrochlorin => Siroheme. Siroheme + 2 H+ <=> Fe2+ + Sirohydrochlorin (R02864, EC 4.99.1.4). Catalysed by sirohydrochlorin ferrochelatase: EUTSA_v10011756mg.

## Further reactions
* Uroporphyrinogen I => Coproporphyrinogen I. Uroporphyrinogen I <=> Coproporphyrinogen I + 4 CO2 (R04972, EC 4.1.1.37). Catalysed by uroporphyrinogen decarboxylase: EUTSA_v10016760mg.
* Protoporphyrin => Magnesium protoporphyrin. ATP + Protoporphyrin + Magnesium cation + H2O <=> ADP + Orthophosphate + Magnesium protoporphyrin + 2 H+ (R03877, EC 6.6.1.1). Catalysed by magnesium chelatase subunit H: EUTSA_v10012443mg; magnesium chelatase subunit D: EUTSA_v10006894mg; magnesium chelatase subunit I: EUTSA_v10000878mg, EUTSA_v10025291mg.
* Magnesium protoporphyrin => Magnesium protoporphyrin monomethyl ester. S-Adenosyl-L-methionine + Magnesium protoporphyrin <=> S-Adenosyl-L-homocysteine + Magnesium protoporphyrin monomethyl ester (R04237, EC 2.1.1.11). Catalysed by magnesium-protoporphyrin O-methyltransferase: EUTSA_v10025780mg.
* Magnesium protoporphyrin monomethyl ester => 13(1)-Hydroxy-magnesium-protoporphyrin IX 13-monomethyl ester. Magnesium protoporphyrin monomethyl ester + NADPH + H+ + Oxygen <=> 13(1)-Hydroxy-magnesium-protoporphyrin IX 13-monomethyl ester + NADP+ + H2O (R06265, EC 1.14.13.81). Catalysed by magnesium-protoporphyrin IX monomethyl ester (oxidative) cyclase: EUTSA_v10006009mg.
* 13(1)-Hydroxy-magnesium-protoporphyrin IX 13-monomethyl ester => 13(1)-Oxo-magnesium-protoporphyrin IX 13-monomethyl ester. 13(1)-Hydroxy-magnesium-protoporphyrin IX 13-monomethyl ester + NADPH + H+ + Oxygen <=> 13(1)-Oxo-magnesium-protoporphyrin IX 13-monomethyl ester + NADP+ + 2 H2O (R06266, EC 1.14.13.81). Catalysed by magnesium-protoporphyrin IX monomethyl ester (oxidative) cyclase: EUTSA_v10006009mg.
* 13(1)-Oxo-magnesium-protoporphyrin IX 13-monomethyl ester => Divinylprotochlorophyllide. 13(1)-Oxo-magnesium-protoporphyrin IX 13-monomethyl ester + NADPH + H+ + Oxygen <=> Divinylprotochlorophyllide + NADP+ + 2 H2O (R06267, EC 1.14.13.81). Catalysed by magnesium-protoporphyrin IX monomethyl ester (oxidative) cyclase: EUTSA_v10006009mg.
* Protochlorophyllide => Chlorophyllide. Chlorophyllide + NADP+ <=> Protochlorophyllide + NADPH + H+ (R03845, EC 1.3.1.33). Catalysed by protochlorophyllide reductase: EUTSA_v10007802mg, EUTSA_v10025367mg.
* Chlorophyllide => Chlorophyll a. Chlorophyllide + Phytyl diphosphate <=> Chlorophyll a + Diphosphate (R06284, EC 2.5.1.62). Catalysed by chlorophyll/bacteriochlorophyll a synthase: EUTSA_v10010408mg.
* Chlorophyll a => Chlorophyllide. Chlorophyll a + H2O <=> Chlorophyllide + Phytol (R05618, EC 3.1.1.14). Catalysed by chlorophyllase: EUTSA_v10003248mg, EUTSA_v10008201mg.
* Chlorophyllide => 7(1)-Hydroxychlorophyllide a. Chlorophyllide + Oxygen + NADPH + H+ <=> 7(1)-Hydroxychlorophyllide a + H2O + NADP+ (R08203, EC 1.14.13.122). Catalysed by chlorophyllide a oxygenase: EUTSA_v10011377mg.
* 7(1)-Hydroxychlorophyllide a => Chlorophyllide b. 7(1)-Hydroxychlorophyllide a + Oxygen + NADPH + H+ <=> Chlorophyllide b + 2 H2O + NADP+ (R08204, EC 1.14.13.122). Catalysed by chlorophyllide a oxygenase: EUTSA_v10011377mg.
* Chlorophyllide b => 7(1)-Hydroxychlorophyllide a. 7(1)-Hydroxychlorophyllide a + NAD+ <=> Chlorophyllide b + NADH + H+ (R08914, EC 1.1.1.294). Catalysed by chlorophyll(ide) b reductase: EUTSA_v10013856mg, EUTSA_v10024970mg.
* Chlorophyllide => Pheophorbide a. Chlorophyllide + 2 H+ <=> Pheophorbide a + Magnesium cation (R09033, EC 4.99.1.10). Catalysed by magnesium dechelatase: EUTSA_v10011724mg, EUTSA_v10025991mg, EUTSA_v10028881mg, EUTSA_v10029210mg.
* Pheophorbide a => Red chlorophyll catabolite. Pheophorbide a + 2 Reduced ferredoxin + 2 H+ + Oxygen <=> Red chlorophyll catabolite + 2 Oxidized ferredoxin (R08921, EC 1.14.15.17). Catalysed by pheophorbide a oxygenase: EUTSA_v10002475mg.
* Red chlorophyll catabolite => Primary fluorescent chlorophyll catabolite. Primary fluorescent chlorophyll catabolite + 2 Oxidized ferredoxin <=> Red chlorophyll catabolite + 2 Reduced ferredoxin + 2 H+ (R09032, EC 1.3.7.12). Catalysed by red chlorophyll catabolite reductase: EUTSA_v10025731mg, EUTSA_v10027845mg, EUTSA_v10027846mg.
* Pheophorbide a => Pyropheophorbide a. Pheophorbide a + H2O <=> Pyropheophorbide a + Methanol + CO2 (R08974, EC 3.1.1.82). Catalysed by pheophorbidase: EUTSA_v10026004mg.
* Bacteriochlorophyllide b => Geranylgeranyl bacteriochlorophyllide b. Bacteriochlorophyllide b + Geranylgeranyl diphosphate <=> Geranylgeranyl bacteriochlorophyllide b + Diphosphate (R11517, EC 2.5.1.133). Catalysed by chlorophyll/bacteriochlorophyll a synthase: EUTSA_v10010408mg.
* Geranylgeranyl bacteriochlorophyllide b => Bacteriochlorophyll b. Geranylgeranyl bacteriochlorophyllide b + 3 NADPH + 3 H+ <=> Bacteriochlorophyll b + 3 NADP+ (R11518, EC 1.3.1.111). Catalysed by geranylgeranyl diphosphate/geranylgeranyl-bacteriochlorophyllide a reductase: EUTSA_v10018504mg.
* Bacteriochlorophyllide a => Geranylgeranyl bacteriochlorophyllide a. Geranylgeranyl diphosphate + Bacteriochlorophyllide a <=> Geranylgeranyl bacteriochlorophyllide a + Diphosphate (R11514, EC 2.5.1.133). Catalysed by chlorophyll/bacteriochlorophyll a synthase: EUTSA_v10010408mg.
* Geranylgeranyl bacteriochlorophyllide a => Bacteriochlorophyll a. Bacteriochlorophyll a + 3 NADP+ <=> Geranylgeranyl bacteriochlorophyllide a + 3 NADPH + 3 H+ (R11226, EC 1.3.1.111). Catalysed by geranylgeranyl diphosphate/geranylgeranyl-bacteriochlorophyllide a reductase: EUTSA_v10018504mg.
* Chlorophyllide b => 7(1)-Hydroxychlorophyllide a. 7(1)-Hydroxychlorophyllide a + NADP+ <=> Chlorophyllide b + NADPH + H+ (R08915, EC 1.1.1.294). Catalysed by chlorophyll(ide) b reductase: EUTSA_v10013856mg, EUTSA_v10024970mg.
* Chlorophyllide b => Chlorophyll b. Chlorophyllide b + Phytyl diphosphate <=> Chlorophyll b + Diphosphate (R09067, EC 2.5.1.62). Catalysed by chlorophyll/bacteriochlorophyll a synthase: EUTSA_v10010408mg.
* Chlorophyll b => Chlorophyllide b. Chlorophyll b + H2O <=> Chlorophyllide b + Phytol (R09068, EC 3.1.1.14). Catalysed by chlorophyllase: EUTSA_v10003248mg, EUTSA_v10008201mg.
* Chlorophyll b => 7(1)-Hydroxychlorophyll a. 7(1)-Hydroxychlorophyll a + NAD+ <=> Chlorophyll b + NADH + H+ (R09069, EC 1.1.1.294). Catalysed by chlorophyll(ide) b reductase: EUTSA_v10013856mg, EUTSA_v10024970mg.
* 7(1)-Hydroxychlorophyll a => Chlorophyll a. 7(1)-Hydroxychlorophyll a + 2 Reduced ferredoxin + 2 H+ <=> Chlorophyll a + 2 Oxidized ferredoxin + H2O (R09071, EC 1.17.7.2). Catalysed by 7-hydroxymethyl chlorophyll a reductase: EUTSA_v10007576mg.
* Chlorophyll a => Pheophytin a. Chlorophyll a + 2 H+ <=> Pheophytin a + Magnesium cation (R08584, EC 4.99.1.10). Catalysed by magnesium dechelatase: EUTSA_v10011724mg, EUTSA_v10025991mg, EUTSA_v10028881mg, EUTSA_v10029210mg.
* Chlorophyll b => 7(1)-Hydroxychlorophyll a. 7(1)-Hydroxychlorophyll a + NADP+ <=> Chlorophyll b + NADPH + H+ (R09070, EC 1.1.1.294). Catalysed by chlorophyll(ide) b reductase: EUTSA_v10013856mg, EUTSA_v10024970mg.
* Divinylprotochlorophyllide => Divinyl chlorophyllide a. Divinyl chlorophyllide a + NADP+ <=> Divinylprotochlorophyllide + NADPH + H+ (R06286, EC 1.3.1.33). Catalysed by protochlorophyllide reductase: EUTSA_v10007802mg, EUTSA_v10025367mg.
* Divinyl chlorophyllide a => Chlorophyllide. Divinyl chlorophyllide a + NADPH + H+ <=> Chlorophyllide + NADP+ (R06272, EC 1.3.1.75). Catalysed by divinyl chlorophyllide a 8-vinyl-reductase: EUTSA_v10013668mg.
* Divinylprotochlorophyllide => Protochlorophyllide. Divinylprotochlorophyllide + NADPH + H+ <=> Protochlorophyllide + NADP+ (R06896, EC 1.3.1.75). Catalysed by divinyl chlorophyllide a 8-vinyl-reductase: EUTSA_v10013668mg.
* Fe2+ => Fe3+. Oxygen + 4 Fe2+ + 4 H+ <=> 4 Fe3+ + 2 H2O (R00078, EC 1.16.3.1). Catalysed by ferritin heavy chain: EUTSA_v10006176mg, EUTSA_v10014471mg, EUTSA_v10017112mg, EUTSA_v10021377mg; frataxin: EUTSA_v10028999mg.
* Biliverdin => (3Z)-Phytochromobilin. (3Z)-Phytochromobilin + 2 Oxidized ferredoxin <=> Biliverdin + 2 Reduced ferredoxin (R03678, EC 1.3.7.4). Catalysed by phytochromobilin:ferredoxin oxidoreductase: EUTSA_v10011657mg.
* Heme => Heme O. Heme + H2O + trans,trans-Farnesyl diphosphate <=> Heme O + Diphosphate (R07411, EC 2.5.1.141). Catalysed by heme o synthase: EUTSA_v10001456mg.
* Heme O => Heme A. Heme O + H2O + 2 Acceptor <=> Heme A + 2 Reduced acceptor (R07412, EC 1.17.99.9). Catalysed by heme a synthase: EUTSA_v10013497mg.
* Heme => Biliverdin + Fe2+. Heme + 6 Reduced ferredoxin + 3 Oxygen + 6 H+ <=> Biliverdin + Fe2+ + CO + 6 Oxidized ferredoxin + 3 H2O (R11579, EC 1.14.15.20). Catalysed by heme oxygenase (biliverdin-producing, ferredoxin): EUTSA_v10002061mg, EUTSA_v10024084mg, EUTSA_v10024132mg.

## Compounds on the reference map, across all species
L-Glutamate; Heme; Glycine; L-Threonine; Cobamide coenzyme; 5-Aminolevulinate; Bilirubin; Biliverdin; Cytochrome c; Cob(II)alamin; Siroheme; Cob(I)alamin; Porphobilinogen; Aquacob(III)alamin; Hydroxymethylbilane; Uroporphyrinogen III; Protoporphyrinogen IX; Hemoglobin; Chlorophyllide; Protoporphyrin; Precorrin 2; Uroporphyrin III; 4,5-Dioxopentanoate; Cyanocobalamin; Protochlorophyllide; L-Glutamyl-tRNA(Glu); Transferrin[Fe(II)]2; Dimethylbenzimidazole; Transferrin[Fe(III)]2; (R)-1-Aminopropan-2-ol; Coproporphyrinogen III; Aminoimidazole ribotide; Magnesium protoporphyrin; (S)-4-Amino-5-oxopentanoate; D-1-Aminopropan-2-ol O-phosphate; Magnesium protoporphyrin monomethyl ester; N1-(5-Phospho-alpha-D-ribosyl)-5,6-dimethylbenzimidazole; Chlorophyll a; Chlorophyll b; Uroporphyrinogen I; Uroporphyrin I; Coproporphyrinogen I; Coproporphyrin I; Coproporphyrin III; Precorrin 3A; Cobyrinate; Cobinamide; alpha-Ribazole; Coenzyme F430; Sirohydrochlorin; Apoferritin; Apotransferrin; Oxyhemoglobin; Myoglobin; Cytochrome a; Catalase; Peroxidase; (3Z)-Phycocyanobilin; Bilirubin beta-diglucuronide; L-Urobilinogen; I-Urobilinogen; D-Urobilinogen; L-Urobilin; Urobilin; D-Urobilin; Pheophytin a; Bacteriopheophytin; (3Z)-Phycoerythrobilin; (3Z)-Phytochromobilin; Precorrin 6Y; Precorrin 6X; Hydrogenobyrinate; Precorrin 3B; Precorrin 4; Precorrin 8X; Precorrin 5; Hydrogenobyrinate a,c diamide; Cob(II)yrinate a,c diamide; Cob(I)yrinate a,c diamide; Adenosyl cobyrinate a,c diamide; Adenosyl cobyrinate hexaamide; Adenosyl cobinamide; Adenosyl cobinamide phosphate; Adenosine-GDP-cobinamide; Bacteriochlorophyll a; Bacteriochlorophyll b; Cobalt-sirohydrochlorin; Cobalt-precorrin 4; Cobalt-precorrin 6; Cobalt-dihydro-precorrin 6; Cobalt-precorrin 8; 15,16-Dihydrobiliverdin; 13(1)-Hydroxy-magnesium-protoporphyrin IX 13-monomethyl ester; 13(1)-Oxo-magnesium-protoporphyrin IX 13-monomethyl ester; Divinylprotochlorophyllide; Divinyl chlorophyllide a; Divinylchlorophyll a; Zn-Bacteriochlorophyll a; L-Threonine O-3-phosphate; Fe2+; Fe3+; Heme A; Heme O; Cobalt-precorrin 5A; Cobalt-precorrin 5B; Cobalt-precorrin 7; 7(1)-Hydroxychlorophyllide a; Chlorophyllide b; Cobalt-factor III; Pheophorbide a; Red chlorophyll catabolite; Pyropheophorbide a; Primary fluorescent chlorophyll catabolite; 7(1)-Hydroxychlorophyll a; 3-Vinylbacteriochlorophyllide a; 3-Hydroxyethylbacteriochlorophyllide a; 3-Hydroxyethylchlorophyllide a; Bacteriochlorophyllide a; Bacteriochlorophyllide b; 8-Ethyl-12-methyl-3-vinylbacteriochlorophyllide d; Bacteriochlorophyllide d; Bacteriochlorophyllide c; Bacteriochlorophyll d; Bacteriochlorophyll c; Ferritin; 5-Oxo-delta-bilirubin; Geranylgeranyl bacteriochlorophyllide a; Fe-coproporphyrin III; 8,12-Diethyl-3-vinylbacteriochlorophyllide d; 12-Ethyl-8-propyl-3-vinylbacteriochlorophyllide d; 12-Ethyl-8-isobutyl-3-vinylbacteriochlorophyllide d; 8-Ethyl-12-methylbacteriochlorophyllide d; 8,12-Diethylbacteriochlorophyllide d; 12-Ethyl-8-propylbacteriochlorophyllide d; 12-Ethyl-8-isobutylbacteriochlorophyllide d; Geranylgeranyl bacteriochlorophyllide b; Nickel-sirohydrochlorin; Nickel-sirohydrochlorin a,c-diamide; 15,17(3)-Seco-F430-17(3)-acid; Bacteriochlorophyllide e; Biliverdin-IX-delta; Biliverdin-IX-beta; 5-Hydroxybenzimidazole; 12,18-Didecarboxysiroheme; Dihydro-heme d1; Heme d1; 5-Methoxybenzimidazole; 5-Methoxy-6-methylbenzimidazole

## Modules complete in this genome
* Heme biosynthesis, plants and bacteria, glutamate => heme (M00121)

## Related pathways
* Purine metabolism; Alanine, aspartate and glutamate metabolism; Glycine, serine and threonine metabolism; Riboflavin metabolism
